A KEGG organism pathway
Organism: Actinomyces respiraculi (Prokaryotes > Bacteria > Actinomycetota > Actinomyces)
Projected from a reference pathway through KEGG orthologs, so not all of it need apply to this organism.

Reactions:
- UDP-glucose => UDP-glucuronate. UDP-glucose + H2O + 2 NAD+ <=> UDP-glucuronate + 2 NADH + 2 H+ (R00286, EC 1.1.1.22). Catalysed by UDPglucose 6-dehydrogenase: ID810_07695.
- L-Ribulose 5-phosphate <=> D-Xylulose 5-phosphate (R05850, EC 5.1.3.4). Catalysed by L-ribulose-5-phosphate 4-epimerase: ID810_10170.

This pathway is Ascorbate and aldarate metabolism - Actinomyces respiraculi.
KEGG pathway arep00053
Class: Metabolism > Carbohydrate metabolism
